# Protein biosynthesis > organelle machinery > plastidial ribosome biogenesis > large ribosomal subunit proteome > component uL11c

Organism: Arabidopsis thaliana
Source: MapMan bin assignment (MapMan store resource 532)

Genes assigned to this bin (1):
- PRPL11 (plastid ribosomal protein l11)

Identifier: 17.6.2.2.9
Parent bin: Protein biosynthesis > organelle machinery > plastidial ribosome biogenesis > large ribosomal subunit proteome
